CDP-diacylglycerol biosynthesis in Octadecabacter antarcticus 307

Class: Phospholipid metabolism. Proteins placed by automatic annotation (unreviewed entries).

Sub-pathway: CDP-diacylglycerol from sn-glycerol 3-phosphate
Step 1 of 3: glycerol-3-phosphate 1-O-acyltransferase (EC 2.3.1.15). Genes: OAN307_c41370 (M9RI85)
  sn-glycerol 3-phosphate + an acyl-CoA = a 1-acyl-sn-glycero-3-phosphate + CoA [RHEA:15325]
Step 3 of 3: phosphatidate cytidylyltransferase (EC 2.7.7.41). Genes: OAN307_c23710 (M9RC83)
  a 1,2-diacyl-sn-glycero-3-phosphate + CTP + H(+) = a CDP-1,2-diacyl-sn-glycerol + diphosphate [RHEA:16229]
